One subsystem of EMBL GEMs Leisingera daeponensis DSM 23529, a genome-scale metabolic model of Leisingera daeponensis DSM 23529: 16 reactions and 11 genes.
The model file names no subsystems; reactions are grouped by the subsystem or pathway that their identifiers have in BiGG, VMH, KEGG or MetaCyc, so a group may be only a fragment of its pathway.

1. Lysine oxygenase, EC 1.13.12.2
   L-Lysine + O2 → CO2 + H+ + H2O + 5-Aminopentanamide  (cytosol)

2. APENTAMAH, EC 3.5.1.30
   H2O + 5-Aminopentanamide → 5-Aminopentanoate + Ammonia  (cytosol)
   Genes: WP_008554701.1

3. 5-aminopentanoate:2-oxoglutarate aminotransferase, EC 2.6.1.48
   2-Oxoglutarate + 5-Aminopentanoate ⇌ L-Glutamate + 5-Oxopentanoate  (cytosol)

4. 2 aminoadipate transaminase, EC 2.6.1.39
   L-Glutamate + 2 Oxoadipate ⇌ 2-Oxoglutarate + L 2 Aminoadipate  (cytosol)

5. D Lysine2 oxoglutarate aminotransferase
   2-Oxoglutarate + D-Lysine ⇌ D-Glutamate + 6-Amino-2-oxohexanoate  (cytosol)

6. PPD2CSPp spontaneous cyclization reaction
   6-Amino-2-oxohexanoate ⇌ H2O + Delta1-Piperideine-2-carboxylate  (cytosol)

7. L PipecolateNADP 2 oxidoreductase, EC 1.5.1.21
   H+ + NADPH + Delta1-Piperideine-2-carboxylate → NADP+ + L-Pipecolate  (cytosol)
   Genes: WP_008558064.1

8. L Pipecolateoxygen 1 6 oxidoreductase, EC 1.5.3.7
   O2 + L-Pipecolate → H+ + Hydrogen peroxide + 2,3,4,5-Tetrahydropyridine-2-carboxylate  (cytosol)
   Genes: WP_027246080.1

9. AAPSAS, EC 1.2.1.31, 1.4.1.18
   H+ + H2O + 2,3,4,5-Tetrahydropyridine-2-carboxylate ⇌ L 2 Aminoadipate 6 semialdehyde  (cytosol)

10. L-aminoadipate-semialdehyde dehydrogenase (NADH), EC 1.2.1.31
   H2O + NAD+ + L 2 Aminoadipate 6 semialdehyde → 2 H+ + NADH + L 2 Aminoadipate  (cytosol)
   Genes: WP_027246081.1

11. Glutarate-semialdehyde:NAD+ oxidoreductase, EC 1.2.1.20
   H2O + NAD+ + 5-Oxopentanoate → 2 H+ + NADH + Glutarate  (cytosol)
   Genes: WP_008557431.1 or WP_027244844.1 or WP_027245758.1

12. Glutaryl-CoA synthetase, EC 6.2.1.6
   ATP + CoA + Glutarate → ADP + Phosphate + Glutaryl-CoA  (cytosol)
   Genes: WP_008557941.1

13. Glutaryl-CoA dehydrogenase (citosol), EC 1.3.99.7
   FAD + H+ + Glutaryl-CoA → Crotonoyl-CoA + CO2 + FADH2  (cytosol)
   Genes: WP_027243912.1

14. Lysine racemase, EC 5.1.1.9
   L-Lysine ⇌ D-Lysine  (cytosol)

15. 2 Oxoadipatelipoamde 2 oxidoreductase decarboxylating and acceptor succinylating, EC 1.2.4.2
   H+ + 2 Oxoadipate + Lipoamide → CO2 + S-Glutaryldihydrolipoamide  (cytosol)
   Genes: WP_027244596.1

16. Glutaryl CoAdihydrolipoamide S succinyltransferase, EC 2.3.1.61
   CoA + S-Glutaryldihydrolipoamide → Dihydrolipoamide + Glutaryl-CoA  (cytosol)
   Genes: WP_027244595.1

Genes: WP_008558064.1, WP_027246081.1, WP_008554701.1, WP_008557941.1, WP_027244595.1, WP_027243912.1, WP_027246080.1, WP_027244596.1, WP_008557431.1, WP_027244844.1, WP_027245758.1

Subsystem: Lysine metabolism